# Protein biosynthesis > ribosome biogenesis > rRNA biosynthesis > post-transcriptional rRNA modification > methylation > C/D small nucleolar ribonucleoprotein (snoRNP) rRNA methylation complex

Organism: Vaccinium macrocarpon
Source: MapMan bin assignment (PLAZA 5.0)

Protein biosynthesis > ribosome biogenesis > rRNA biosynthesis > post-transcriptional rRNA modification > methylation > C/D small nucleolar ribonucleoprotein (snoRNP) rRNA methylation complex > snoRNP scaffold component Nop56 (2):
vmacro19217 vmacro02034

Protein biosynthesis > ribosome biogenesis > rRNA biosynthesis > post-transcriptional rRNA modification > methylation > C/D small nucleolar ribonucleoprotein (snoRNP) rRNA methylation complex > snoRNP scaffold component Nop58 (2):
vmacro21508, vmacro19664

Protein biosynthesis > ribosome biogenesis > rRNA biosynthesis > post-transcriptional rRNA modification > methylation > C/D small nucleolar ribonucleoprotein (snoRNP) rRNA methylation complex > component Snu13 (2):
vmacro06127, vmacro20549

Protein biosynthesis > ribosome biogenesis > rRNA biosynthesis > post-transcriptional rRNA modification > methylation > C/D small nucleolar ribonucleoprotein (snoRNP) rRNA methylation complex > auxiliary assembly component NUFIP (1):
vmacro20846

Identifier: 17.1.1.2.1.5
Parent bin: Protein biosynthesis > ribosome biogenesis > rRNA biosynthesis > post-transcriptional rRNA modification > methylation
Child terms with annotated genes: Protein biosynthesis > ribosome biogenesis > rRNA biosynthesis > post-transcriptional rRNA modification > methylation > C/D small nucleolar ribonucleoprotein (snoRNP) rRNA methylation complex > snoRNP scaffold component Nop56 (2); Protein biosynthesis > ribosome biogenesis > rRNA biosynthesis > post-transcriptional rRNA modification > methylation > C/D small nucleolar ribonucleoprotein (snoRNP) rRNA methylation complex > snoRNP scaffold component Nop58 (2); Protein biosynthesis > ribosome biogenesis > rRNA biosynthesis > post-transcriptional rRNA modification > methylation > C/D small nucleolar ribonucleoprotein (snoRNP) rRNA methylation complex > component Snu13 (2); Protein biosynthesis > ribosome biogenesis > rRNA biosynthesis > post-transcriptional rRNA modification > methylation > C/D small nucleolar ribonucleoprotein (snoRNP) rRNA methylation complex > auxiliary assembly component NUFIP (1)
